# Lipid metabolism > fatty acid biosynthesis > mitochondrial fatty acid synthase (mtFAS) system > malonyl-CoA synthetase (mtMCS)

Organism: Brassica rapa
Source: MapMan bin assignment (PLAZA 5.0)

Genes assigned to this bin (2):
- BraA05t22158Z
- BraA01t03853Z

Identifier: 5.1.5.3
Parent bin: Lipid metabolism > fatty acid biosynthesis > mitochondrial fatty acid synthase (mtFAS) system
